Pathway: Glyoxylate and dicarboxylate metabolism - Paracoccus pantotrophus
KEGG pathway ppan00630
Organism: Paracoccus pantotrophus (Prokaryotes > Bacteria > Alphaproteobacteria > Paracoccus)
Genes are placed on KEGG's reference pathway by orthology. The organism may not use every step.
Class: Metabolism > Carbohydrate metabolism

Ethylmalonyl pathway (module M00373, complete in this genome):
1) Acetyl-CoA => Acetoacetyl-CoA. 2 Acetyl-CoA <=> CoA + Acetoacetyl-CoA (R00238, EC 2.3.1.9). Catalysed by acetyl-CoA C-acetyltransferase: ESD82_00115, ESD82_07330, ESD82_09930, ESD82_10370, ESD82_10765, ESD82_17305.
2) Acetoacetyl-CoA => (R)-3-Hydroxybutanoyl-CoA. (R)-3-Hydroxybutanoyl-CoA + NADP+ <=> Acetoacetyl-CoA + NADPH + H+ (R01977, EC 1.1.1.36). Catalysed by acetoacetyl-CoA reductase: ESD82_17310.
3) (R)-3-Hydroxybutanoyl-CoA => Crotonoyl-CoA. (R)-3-Hydroxybutanoyl-CoA <=> Crotonoyl-CoA + H2O (R03027, EC 4.2.1.55). Catalysed by 3-hydroxybutyryl-CoA dehydratase: ESD82_01365.
4) Crotonoyl-CoA => (2S)-Ethylmalonyl-CoA. (2S)-Ethylmalonyl-CoA + NADP+ <=> Crotonoyl-CoA + CO2 + NADPH + H+ (R09291, EC 1.3.1.85). Catalysed by crotonyl-CoA carboxylase/reductase: ccrA (ESD82_06425).
5) (2S)-Ethylmalonyl-CoA <=> (2R)-Ethylmalonyl-CoA (R09979, EC 5.1.99.1). Catalysed by methylmalonyl-CoA/ethylmalonyl-CoA epimerase: mce (ESD82_13195).
6) (2R)-Ethylmalonyl-CoA <=> (2S)-Methylsuccinyl-CoA (R09292, EC 5.4.99.63). Catalysed by ethylmalonyl-CoA mutase: ESD82_06405.
7) (2S)-Methylsuccinyl-CoA => 2-Methylfumaryl-CoA. (2S)-Methylsuccinyl-CoA + Electron-transferring flavoprotein <=> 2-Methylfumaryl-CoA + Reduced electron-transferring flavoprotein (R09293, EC 1.3.8.12). Catalysed by (2S)-methylsuccinyl-CoA dehydrogenase: ESD82_07180.
8) 2-Methylfumaryl-CoA => L-erythro-3-Methylmalyl-CoA. L-erythro-3-Methylmalyl-CoA <=> 2-Methylfumaryl-CoA + H2O (R05076, EC 4.2.1.148). Catalysed by 2-methylfumaryl-CoA hydratase: ESD82_12335.
9) L-erythro-3-Methylmalyl-CoA => Propanoyl-CoA + Glyoxylate. Propanoyl-CoA + Glyoxylate <=> L-erythro-3-Methylmalyl-CoA (R00934, EC 4.1.3.24). Catalysed by malyl-CoA/(S)-citramalyl-CoA lyase: ESD82_17880.
10) Glyoxylate <=> L-Malyl-CoA. L-Malyl-CoA <=> Acetyl-CoA + Glyoxylate (R00473, EC 4.1.3.24). Catalysed by malyl-CoA/(S)-citramalyl-CoA lyase: ESD82_17880.
11) L-Malyl-CoA => (S)-Malate. L-Malyl-CoA + H2O <=> (S)-Malate + CoA (R10612, EC 3.1.2.30). Catalysed by (3S)-malyl-CoA thioesterase: ESD82_12320.
12) From the product of step 9: Propanoyl-CoA => (S)-Methylmalonyl-CoA. ATP + Propanoyl-CoA + HCO3- <=> ADP + Orthophosphate + (S)-Methylmalonyl-CoA (R01859, EC 6.4.1.3). Catalysed by propionyl-CoA carboxylase alpha subunit: ESD82_01950; propionyl-CoA carboxylase beta subunit: ESD82_01975.
13) (S)-Methylmalonyl-CoA => (R)-Methylmalonyl-CoA. (R)-Methylmalonyl-CoA <=> (S)-Methylmalonyl-CoA (R02765, EC 5.1.99.1). Catalysed by methylmalonyl-CoA/ethylmalonyl-CoA epimerase: mce.
14) (R)-Methylmalonyl-CoA <=> Succinyl-CoA (R00833, EC 5.4.99.2). Catalysed by methylmalonyl-CoA mutase: scpA (ESD82_01930).

Methylaspartate cycle (module M00740, partly present):
1) Oxaloacetate + Acetyl-CoA <=> Citrate. Citrate + CoA <=> Acetyl-CoA + H2O + Oxaloacetate (R00351, EC 2.3.3.1). Catalysed by citrate synthase: gltA (ESD82_02115).
2) Citrate <=> cis-Aconitate. Citrate <=> cis-Aconitate + H2O (R01325, EC 4.2.1.3). Catalysed by aconitate hydratase A / 2-methylisocitrate dehydratase: acnA (ESD82_06005).
3) cis-Aconitate <=> Isocitrate. Isocitrate <=> cis-Aconitate + H2O (R01900, EC 4.2.1.3). Catalysed by aconitate hydratase A / 2-methylisocitrate dehydratase: acnA.
4) Isocitrate => Oxalosuccinate. Isocitrate + NADP+ <=> Oxalosuccinate + NADPH + H+ (R01899, EC 1.1.1.42). Catalysed by isocitrate dehydrogenase: ESD82_00610.
5) Oxalosuccinate => 2-Oxoglutarate. Oxalosuccinate <=> 2-Oxoglutarate + CO2 (R00268, EC 1.1.1.42). Catalysed by isocitrate dehydrogenase: ESD82_00610.
6) 2-Oxoglutarate => L-Glutamate. Reaction R00248. No gene is listed for this step.
7) L-Glutamate => L-threo-3-Methylaspartate. L-threo-3-Methylaspartate <=> L-Glutamate (R00262, EC 5.4.99.1). Catalysed by methylaspartate mutase sigma subunit: ESD82_15265; methylaspartate mutase epsilon subunit: ESD82_15270.
8) L-threo-3-Methylaspartate => Mesaconate. L-threo-3-Methylaspartate <=> Mesaconate + Ammonia (R03696, EC 4.3.1.2). Catalysed by methylaspartate ammonia-lyase: ESD82_15275.
9) Mesaconate => 2-Methylfumaryl-CoA. Reaction R10904. No gene is listed for this step.
10) 2-Methylfumaryl-CoA => L-erythro-3-Methylmalyl-CoA. Reaction R05076 (ESD82_12335), as in step 8 of module M00373.
11) L-erythro-3-Methylmalyl-CoA => Glyoxylate. Reaction R00934 (ESD82_17880), as in step 9 of module M00373.
12) Glyoxylate + Acetyl-CoA <=> L-Malyl-CoA. Reaction R00473 (ESD82_17880), as in step 10 of module M00373.
13) L-Malyl-CoA => (S)-Malate. Reaction R10612 (ESD82_12320), as in step 11 of module M00373.
14) (S)-Malate <=> Oxaloacetate. (S)-Malate + NAD+ <=> Oxaloacetate + NADH + H+ (R00342, EC 1.1.1.37). Catalysed by malate dehydrogenase: mdh (ESD82_12310).

Photorespiration (module M00532, partly present):
1) D-Ribulose 1,5-bisphosphate => 2-Phosphoglycolate + 3-Phospho-D-glycerate. D-Ribulose 1,5-bisphosphate + Oxygen <=> 3-Phospho-D-glycerate + 2-Phosphoglycolate (R03140, EC 4.1.1.39). Catalysed by ribulose-bisphosphate carboxylase large chain: ESD82_15475; ribulose-bisphosphate carboxylase small chain: ESD82_15480.
2) 2-Phosphoglycolate => Glycolate. 2-Phosphoglycolate + H2O <=> Glycolate + Orthophosphate (R01334, EC 3.1.3.18). Catalysed by phosphoglycolate phosphatase: gph (ESD82_04650), ESD82_07595, ESD82_12525, ESD82_17915.
3) Glycolate + Oxygen <=> Glyoxylate + Hydrogen peroxide (R00475, EC 1.1.3.15). Catalysed by glycolate dehydrogenase FAD-linked subunit: ESD82_02600; glycolate dehydrogenase FAD-binding subunit: ESD82_02605; glycolate dehydrogenase iron-sulfur subunit: glcF (ESD82_02610).
4) Hydrogen peroxide => Oxygen. Reaction R00009. No gene is listed for this step.
5) From the product of step 3: Glyoxylate + L-Glutamate => 2-Oxoglutarate + Glycine. Glycine + 2-Oxoglutarate <=> Glyoxylate + L-Glutamate (R00372, EC 2.6.1.44, 2.6.1.-). Catalysed by alanine-glyoxylate transaminase / serine-glyoxylate transaminase / serine-pyruvate transaminase: ESD82_04845, ESD82_18220; 2-aminoadipate transaminase: ESD82_02695.
* Alternative to step 5: Glyoxylate => Glycine. L-Alanine + Glyoxylate <=> Pyruvate + Glycine (R00369, EC 2.6.1.44, 2.6.1.-). Catalysed by alanine-glyoxylate transaminase / serine-glyoxylate transaminase / serine-pyruvate transaminase: ESD82_04845, ESD82_18220; 2-aminoadipate transaminase: ESD82_02695.
6) Glycine => L-Serine. 5,10-Methylenetetrahydrofolate + Glycine + H2O <=> Tetrahydrofolate + L-Serine (R00945, EC 2.1.2.1). Catalysed by glycine hydroxymethyltransferase: ESD82_06925.
7) L-Serine + Glyoxylate <=> Hydroxypyruvate + Glycine (R00588, EC 2.6.1.45). Catalysed by alanine-glyoxylate transaminase / serine-glyoxylate transaminase / serine-pyruvate transaminase: ESD82_04845, ESD82_18220.
8) Hydroxypyruvate => D-Glycerate. D-Glycerate + NAD+ <=> Hydroxypyruvate + NADH + H+ (R01388, EC 1.1.1.26, 1.1.1.81). Catalysed by glyoxylate reductase: ESD82_13950; glyoxylate/hydroxypyruvate reductase: ESD82_01145, ESD82_04720. Alternatively: D-Glycerate + NADP+ <=> Hydroxypyruvate + NADPH + H+ (R01392, EC 1.1.1.79, 1.1.1.81). Catalysed by glyoxylate/hydroxypyruvate reductase: ESD82_01145, ESD82_04720.
9) D-Glycerate => 3-Phospho-D-glycerate. Reaction R01514. No gene is listed for this step.
10) From the product of step 7: Glycine => Ammonia. Glycine + Tetrahydrofolate + NAD+ <=> 5,10-Methylenetetrahydrofolate + Ammonia + CO2 + NADH + H+ (R01221, EC 1.4.1.27). Catalysed by glycine cleavage system P protein (glycine dehydrogenase): gcvP (ESD82_19060); dihydrolipoyl dehydrogenase: lpdA (ESD82_07875), lpdA (ESD82_09360), lpdA (ESD82_12255), lpdA (ESD82_12555); glycine cleavage system T protein (aminomethyltransferase): gcvT (ESD82_19070); glycine cleavage system H protein: gcvH (ESD82_19065).

Further reactions:
* (S)-Malate <=> Glyoxylate. (S)-Malate + CoA <=> Acetyl-CoA + H2O + Glyoxylate (R00472, EC 2.3.3.9). Catalysed by malate synthase: ESD82_04105.
* L-Aspartate + Glyoxylate => Glycine + Oxaloacetate. Glycine + Oxaloacetate <=> Glyoxylate + L-Aspartate (R00373, EC 2.6.1.35). Catalysed by glycine---oxaloacetate transaminase: ESD82_04845.
* Glycine + Glyoxylate => D-erythro-3-Hydroxyaspartate. D-erythro-3-Hydroxyaspartate <=> Glycine + Glyoxylate (R09718, EC 4.1.3.41). Catalysed by 3-hydroxy-D-aspartate aldolase: ESD82_04855.
* D-erythro-3-Hydroxyaspartate => Iminoaspartate. D-erythro-3-Hydroxyaspartate <=> Iminoaspartate + H2O (R13464, EC 4.2.1.184). Catalysed by (3S)-3-hydroxy-D-aspartate dehydratase: ESD82_04850.
* Iminoaspartate => L-Aspartate. L-Aspartate + NAD+ <=> Iminoaspartate + NADH + H+ (R07410, EC 1.4.1.29). Catalysed by iminosuccinate reductase: ESD82_04860.
* Formate <=> CO2. Formate + NAD+ <=> H+ + CO2 + NADH (R00519, EC 1.17.1.9). Catalysed by formate dehydrogenase major subunit: ESD82_07260, fdnG (ESD82_21340); formate dehydrogenase iron-sulfur subunit: ESD82_07265, fdxH (ESD82_21345); formate dehydrogenase subunit delta: ESD82_07250; formate dehydrogenase subunit gamma: ESD82_07270, ESD82_21350.
* Glycolate <=> Glyoxylate. Glycolate + NADP+ <=> Glyoxylate + NADPH + H+ (R00465, EC 1.1.1.79). Catalysed by glyoxylate/hydroxypyruvate reductase: ESD82_01145, ESD82_04720.
* Glycolate => Glyoxylate. Glycolate + Acceptor <=> Glyoxylate + Reduced acceptor (R00476, EC 1.1.99.14). Catalysed by glycolate dehydrogenase FAD-linked subunit: ESD82_02600; glycolate dehydrogenase FAD-binding subunit: ESD82_02605; glycolate dehydrogenase iron-sulfur subunit: glcF.
* Glycolate <=> Glyoxylate. Glycolate + NAD+ <=> Glyoxylate + NADH + H+ (R00717, EC 1.1.1.26). Catalysed by glyoxylate reductase: ESD82_13950.
* L-Glutamate => L-Glutamine. ATP + L-Glutamate + Ammonia <=> ADP + Orthophosphate + L-Glutamine (R00253, EC 6.3.1.2). Catalysed by glutamine synthetase: glnA (ESD82_00395), ESD82_02045, ESD82_14930.
* D-Glycerate => 2-Phospho-D-glycerate. D-Glycerate + ATP <=> 2-Phospho-D-glycerate + ADP (R08572, EC 2.7.1.165). Catalysed by glycerate 2-kinase: ESD82_01310; glycerate 2-kinase: ESD82_07485, ESD82_07695, ESD82_13110.
* Acetate => Acetyl-CoA. ATP + Acetate + CoA <=> AMP + Diphosphate + Acetyl-CoA (R00235, EC 6.2.1.1). Catalysed by acetyl-CoA synthetase: ESD82_00125, acs (ESD82_01480), acs (ESD82_03125).
* 4-Hydroxy-2-oxoglutarate <=> Pyruvate + Glyoxylate (R00470, EC 4.1.3.42). Catalysed by 2-dehydro-3-deoxyphosphogluconate aldolase / (4S)-4-hydroxy-2-oxoglutarate aldolase: eda (ESD82_04310).
* N-Formylderivatives => Formate. N-Formyl-L-glutamate + H2O <=> Formate + L-Glutamate (R00525, EC 3.5.1.68). Catalysed by N-formylglutamate deformylase: hutG (ESD82_18300).
* N-Formylderivatives => Formate. 10-Formyltetrahydrofolate + H2O <=> Formate + Tetrahydrofolate (R00944, EC 3.5.1.10). Catalysed by formyltetrahydrofolate deformylase: purU (ESD82_11105).
* meso-Tartaric acid <=> 2-Hydroxy-3-oxosuccinate. meso-Tartaric acid + NAD+ <=> 2-Hydroxy-3-oxosuccinate + NADH + H+ (R02545, EC 1.1.1.93). Catalysed by tartrate dehydrogenase/decarboxylase / D-malate dehydrogenase: ESD82_01220.
* (R,R)-Tartaric acid <=> 2-Hydroxy-3-oxosuccinate. (R,R)-Tartaric acid + NAD+ <=> 2-Hydroxy-3-oxosuccinate + NADH + H+ (R06180, EC 1.1.1.93). Catalysed by tartrate dehydrogenase/decarboxylase / D-malate dehydrogenase: ESD82_01220.

Modules complete in this genome:
* Ethylmalonyl pathway (M00373)
* Propanoyl-CoA metabolism, propanoyl-CoA => succinyl-CoA (M00741)
* Glycine cleavage system (M00621)
